Lipopolysaccharide Biosynthesis / Recycling in Filomicrobium insigne CGMCC 1 6497
Subsystem of EMBL GEMs Filomicrobium insigne CGMCC 1 6497, a genome-scale metabolic model of Filomicrobium insigne CGMCC 1 6497. It holds 11 reactions and 10 genes.
The model file names no subsystems; reactions are grouped by the subsystem or pathway that their identifiers have in BiGG, VMH, KEGG or MetaCyc, so a group may be only a fragment of its pathway.

- D-Arabinose 5-phosphate + H2O + Phosphoenolpyruvate → 3-Deoxy-D-manno-octulosonate 8-phosphate + Phosphate in the cytosol. 3-deoxy -D-manno-octulosonic -acid 8-phosphate synthase (EC 2.5.1.55), encoded by WP_046480504.1.
- H2O + 3-Deoxy-D-manno-octulosonate 8-phosphate → 3-Deoxy-D-manno-2-octulosonate + Phosphate in the cytosol. 3-deoxy-manno-octulosonate-8-phosphatase (EC 3.1.3.45), no gene assigned.
- CTP + 3-Deoxy-D-manno-2-octulosonate → CMP-3-deoxy-D-manno-octulosonate + Diphosphate in the cytosol. 3-deoxy-manno-octulosonate cytidylyltransferase (EC 2.7.7.38), encoded by WP_046478037.1.
- CMP-3-deoxy-D-manno-octulosonate + 2,3,2'3'-Tetrakis(beta-hydroxymyristoyl)-D-glucosaminyl-1,6-beta-D-glucosamine 1,4'-bisphosphate → CMP + H+ + KDO-lipid IV(A) in the cytosol. 3-deoxy-D-manno-octulosonic acid transferase (EC 2.4.99.12), encoded by WP_052743583.1.
- CMP-3-deoxy-D-manno-octulosonate + KDO-lipid IV(A) → CMP + H+ + KDO(2)-lipid IV(A) in the cytosol. 3-deoxy-D-manno-octulosonic acid transferase (EC 2.4.99.13), encoded by WP_052743583.1.
- (R)-3-Hydroxytetradecanoyl-[acyl-carrier protein] + UDP-N-acetyl-D-glucosamine ⇌ Acyl carrier protein + UDP-3-O-(3-hydroxytetradecanoyl)-N-acetylglucosamine in the cytosol. UDP-N-acetylglucosamine acyltransferase (EC 2.3.1.129), encoded by WP_046478762.1 or (WP_046478571.1 and WP_046478762.1).
- H2O + UDP-3-O-(3-hydroxytetradecanoyl)-N-acetylglucosamine → Acetate + UDP-3-O-(3-hydroxytetradecanoyl)-D-glucosamine in the cytosol. UDP-3-O-acetylglucosamine deacetylase (EC 3.5.1.108), encoded by WP_090228000.1.
- (R)-3-Hydroxytetradecanoyl-[acyl-carrier protein] + UDP-3-O-(3-hydroxytetradecanoyl)-D-glucosamine → Acyl carrier protein + H+ + UDP-2,3-bis(3-hydroxytetradecanoyl)glucosamine in the cytosol. UDP-3-O-(3-hydroxymyristoyl)glucosamine acyltransferase (EC 2.3.1.191), encoded by WP_046477567.1.
- 2,3-Bis(3-hydroxytetradecanoyl)-beta-D-glucosaminyl 1-phosphate + UDP-2,3-bis(3-hydroxytetradecanoyl)glucosamine → H+ + Lipid A Disaccharide + UDP in the cytosol. Lipid A disaccaride synthase (EC 2.4.1.182), encoded by WP_090229212.1.
- ATP + Lipid A Disaccharide → ADP + H+ + 2,3,2'3'-Tetrakis(beta-hydroxymyristoyl)-D-glucosaminyl-1,6-beta-D-glucosamine 1,4'-bisphosphate in the cytosol. Tetraacyldisaccharide 4'kinase (EC 2.7.1.130), encoded by WP_090227740.1.
- H2O + UDP-2,3-bis(3-hydroxytetradecanoyl)glucosamine → 2 H+ + 2,3-Bis(3-hydroxytetradecanoyl)-beta-D-glucosaminyl 1-phosphate + UMP in the cytosol. UDP-sugar hydrolase (EC 3.6.1.54), encoded by WP_082101070.1.

Genes: WP_046478037.1, WP_046480504.1, WP_090229212.1, WP_052743583.1, WP_090227740.1, WP_046477567.1, WP_046478762.1, WP_046478571.1, WP_090228000.1, WP_082101070.1